Organism: Pedobacter steynii. Proteins placed by automatic annotation (unreviewed entries).

Member: glucose-6-phosphate isomerase (EC 5.3.1.9). Genes: pgi (BFS30_11395, A0A1D7QQ00), pgi (SAMN05421820_110178, A0A1H0FH11)
  alpha-D-glucose 6-phosphate = beta-D-fructose 6-phosphate [RHEA:11816]
Member: triose-phosphate isomerase (EC 5.3.1.1). Genes: tpiA (BFS30_00925, A0A1D7QB34), tpiA (SAMN05421820_10398, A0A1G9R2P8)
  D-glyceraldehyde 3-phosphate = dihydroxyacetone phosphate [RHEA:18585]
Member: phosphoenolpyruvate carboxykinase (ATP) (EC 4.1.1.49). Genes: pckA (BFS30_06300, A0A1D7QDM6), pckA (SAMN05421820_10526, A0A1G9W0A3)
  oxaloacetate + ATP = phosphoenolpyruvate + ADP + CO2 [RHEA:18617]
Member: pyruvate carboxylase (EC 6.4.1.1). Genes: BFS30_02765 (A0A1D7QPK6), SAMN05421820_103545 (A0A1G9SC40)
  hydrogencarbonate + pyruvate + ATP = oxaloacetate + ADP + phosphate + H(+) [RHEA:20844]

Pathway: gluconeogenesis (carbohydrate biosynthesis) in Pedobacter steynii.
